AGORA2 Cardiobacterium hominis 612 ETAR 1001 5485 127101: Fructose and mannose metabolism
Organism: Cardiobacterium hominis 612 ETAR 1001 5485 127101
6 reactions and 7 genes.

1. D-Fructose 1-Phosphate D-Glyceraldehyde-3-Phosphate-Lyase, EC 4.1.2.13
   D-Fructose 1-phosphate ⇌ Dihydroxyacetone phosphate + D-Glyceraldehyde  (cytosol)
   Genes: ADB55_RS11680

2. Hexokinase (D-Mannose:ATP), EC 2.7.1.1, 2.7.1.7
   ATP + D-Mannose → ADP + H+ + D-Mannose 6-phosphate  (cytosol)

3. Mannose-6-Phosphate Isomerase, EC 5.3.1.8
   D-Mannose 6-phosphate ⇌ D-Fructose 6-phosphate  (cytosol)
   Genes: ADB55_RS02940 or ADB55_RS09655

4. mannitol-1-phosphate 5-dehydrogenase, EC 1.1.1.17
   D-Mannitol 1-phosphate + NAD+ ⇌ D-Fructose 6-phosphate + H+ + NADH  (cytosol)
   Genes: ADB55_RS12245

5. sorbitol-6-phosphate dehydrogenase, EC 1.1.1.140
   NAD+ + D-Sorbitol 6-phosphate ⇌ D-Fructose 6-phosphate + H+ + NADH  (cytosol)
   Genes: ADB55_RS11610

6. Hexokinase (D-Fructose:ATP), EC 2.7.1.1, 2.7.1.4
   ATP + D-Fructose → ADP + D-Fructose 6-phosphate + H+  (cytosol)
   Genes: ADB55_RS02915 or ADB55_RS10255